Pathway: Quorum sensing - Yersinia rochesterensis
KEGG pathway ykr02024
Organism: Yersinia rochesterensis (Prokaryotes > Bacteria > Enterobacteria > Yersinia)
Projected from a reference pathway through KEGG orthologs, so not all of it need apply to this organism.
Class: Cellular Processes > Cellular community - prokaryotes

[Interactions and regulation (reference wiring, genes placed by orthology)]
- CH54_1483 [glrK] activates CH54_1481 [glrR] by phosphorylation.
- CH54_1481 [glrR] indirectly represses expression of CH54_867 [fusK] and CH54_866 [fusR].
- CH54_1618 [luxS] is linked to R-THMF (relation type not given).
- R-THMF is linked to CH54_1902 [lsrR] (relation type not given).
- CH54_1902 [lsrR] represses expression of ccmA, CH54_1906 [lsrB], CH54_1904 [lsrC], CH54_1905 [lsrD], CH54_1907 [lsrF], CH54_1908 [lsrG], CH54_1901 [lsrK] and CH54_1902 [lsrR].
- CH54_867 [fusK] activates CH54_866 [fusR] by phosphorylation.
- CH54_1490 [expR] induces expression of CH54_1490 [expR] and CH54_2402 [pel].
- CH54_1490 [expR] represses expression of CH54_1490 [expR].
- CH54_2587 [rpfF] is linked to CH54_2588 [gmr] via cis-2-Dodecenoic acid.
- CH54_2588 [gmr] acts indirectly on CH54_3970 [bapA].
- CH54_2284 [crp] induces expression of CH54_2930 [zur].

[Genes]
- CH54_1618: S-Ribosylhomocysteinase family protein [K07173; EC 4.4.1.21]
- hfq (CH54_2038): RNA chaperone Hfq [K03666]
- trpE (CH54_525): anthranilate synthase component I [K01657; EC 4.1.3.27]
- CH54_526: glutamine amidotransferase of anthranilate synthase/aminodeoxychorismate synthase family protein [K01658; EC 4.1.3.27]
- CH54_277: 3-deoxy-7-phosphoheptulonate synthase [K01626; EC 2.5.1.54]
- CH54_1607: 3-deoxy-7-phosphoheptulonate synthase [K01626; EC 2.5.1.54]
- CH54_1124: 3-deoxy-7-phosphoheptulonate synthase [K01626; EC 2.5.1.54]
- CH54_1483: HAMP domain protein [K07711; EC 2.7.13.3]
- CH54_1481: AAA domain family protein [K07715]
- CH54_816: flagellar transcriptional activator family protein [K02403]
- CH54_815: flagellar transcriptional activator family protein [K02402]
- CH54_1168: hypothetical protein [K07667]
- CH54_867: histidine kinase family protein [K20263; EC 2.7.13.3]
- CH54_866: bacterial regulatory s, luxR family protein [K20264]
- CH54_3092: glutamate decarboxylase [K01580; EC 4.1.1.15]
- CH54_3093: amino acid permease family protein [K20265]
- CH54_1906: periplasmic binding domain protein [K10555]
- CH54_1904: branched-chain amino acid transport system / permease component family protein [K10556]
- CH54_1905: branched-chain amino acid transport system / permease component family protein [K10557]
- ccmA (CH54_1903): heme ABC exporter, ATP-binding protein CcmA [K10558]
- CH54_1901: hypothetical protein [K11216; EC 2.7.1.189]
- CH54_1902: putative sugar-binding domain protein [K11531]
- CH54_1907: deoC/LacD aldolase family protein [K08321; EC 2.3.1.245]
- CH54_1908: antibiotic biosynthesis monooxygenase family protein [K11530; EC 5.3.1.32]
- CH54_1643: periplasmic binding domain protein [K01999]
- CH54_2814: receptor ligand binding region family protein [K01999]
- CH54_2815: branched-chain amino acid transport system / permease component family protein [K01997]
- CH54_2816: branched-chain amino acid transport system / permease component family protein [K01998]
- CH54_2817: ABC transporter family protein [K01995]
- CH54_2818: ABC transporter family protein [K01996]
- CH54_1490: bacterial regulatory s, luxR family protein [K19734]
- CH54_2402: periplasmic pectate lyase family protein [K01728; EC 4.2.2.2]
- CH54_2587: enoyl-CoA hydratase/isomerase family protein [K13816]
- CH54_2588: diguanylate cyclase domain protein [K14051; EC 3.1.4.52]
- CH54_3970: bacterial Ig-like domain family protein [K20276]
- CH54_604: AMP-binding enzyme family protein [K01897; EC 6.2.1.3]
- CH54_1793: AMP-binding enzyme family protein [K01897; EC 6.2.1.3]
- CH54_2284: bacterial regulatory s, crp family protein [K10914]
- CH54_2930: ferric uptake regulator family protein [K09823]
- ribA (CH54_492): GTP cyclohydrolase II [K01497; EC 3.5.4.25]
- ribD (CH54_3663): riboflavin biosynthesis protein RibD [K11752; EC 3.5.4.26, 1.1.1.193]
- CH54_548: bacterial extracellular solute-binding s, 5 Middle family protein [K15580]
- CH54_549: bacterial extracellular solute-binding s, 5 Middle family protein [K15580]
- CH54_351: bacterial extracellular solute-binding s, 5 Middle family protein [K15580]
- CH54_547: binding--dependent transport system inner membrane component family protein [K15581]
- CH54_546: binding--dependent transport system inner membrane component family protein [K15582]
- CH54_545: hypothetical protein [K15583]
- CH54_544: hypothetical protein [K10823]
- CH54_879: bacterial extracellular solute-binding s, 5 Middle family protein [K02035]
- CH54_1563: bacterial extracellular solute-binding s, 5 Middle family protein [K02035]
- CH54_1938: bacterial extracellular solute-binding s, 5 Middle family protein [K02035]
- CH54_878: binding--dependent transport system inner membrane component family protein [K02033]
- CH54_1562: binding--dependent transport system inner membrane component family protein [K02033]
- CH54_1939: binding--dependent transport system inner membrane component family protein [K02033]
- CH54_877: binding--dependent transport system inner membrane component family protein [K02034]
- CH54_1561: binding--dependent transport system inner membrane component family protein [K02034]
- CH54_1940: binding--dependent transport system inner membrane component family protein [K02034]
- ccmA (CH54_876): heme ABC exporter, ATP-binding protein CcmA [K02031]
- CH54_1941: ABC transporter family protein [K02031]
- CH54_1560: ABC transporter family protein [K02031]
- CH54_1559: ABC transporter family protein [K02032]
- CH54_1942: ABC transporter family protein [K02032]
- yidC (CH54_2500): Preprotein translocase subunit YidC [K03217]
- secE (CH54_2874): preprotein translocase, SecE subunit [K03073]
- secG (CH54_1983): preprotein translocase, SecG subunit [K03075]
- secY (CH54_2233): preprotein translocase, SecY subunit [K03076]
- yajC (CH54_3658): preprotein translocase, YajC subunit [K03210]
- secA (CH54_1770): preprotein translocase, SecA subunit [K03070; EC 7.4.2.8]
- ftsY (CH54_2808): signal recognition particle-docking protein FtsY [K03110]
- secB (CH54_2662): protein-export chaperone SecB [K03071]
- ffh (CH54_1615): signal recognition particle protein [K03106; EC 3.6.5.4]
